# Chlorocyclohexane and chlorobenzene degradation - Pantoea stewartii subsp. stewartii
KEGG pathway pstw00361
Organism: Pantoea stewartii subsp. stewartii (Prokaryotes > Bacteria > Enterobacteria > Pantoea)
Projected from a reference pathway through KEGG orthologs, so not all of it need apply to this organism.
Class: Metabolism > Xenobiotics biodegradation and metabolism

Reactions:
2,5-Dichloro-carboxymethylenebut-2-en-4-olide => 2,5-Dichloro-4-oxohex-2-enedioate. 2,5-Dichloro-carboxymethylenebut-2-en-4-olide + H2O <=> 2,5-Dichloro-4-oxohex-2-enedioate (R06835, EC 3.1.1.45). Catalysed by carboxymethylenebutenolidase: DSJ_21940.
Chloroacetic acid => Glycolate. Chloroacetic acid + H2O <=> Glycolate + Hydrochloric acid (R05287, EC 3.8.1.2). Catalysed by 2-haloacid dehalogenase: DSJ_11460, DSJ_11565, DSJ_13325.
cis-2-Chloro-4-carboxymethylenebut-2-en-1,4-olide => 2-Chloromaleylacetate. cis-2-Chloro-4-carboxymethylenebut-2-en-1,4-olide + H2O <=> 2-Chloromaleylacetate (R05511, EC 3.1.1.45). Catalysed by carboxymethylenebutenolidase: DSJ_21940.
trans-4-Carboxymethylenebut-2-en-4-olide => 2-Maleylacetate. trans-4-Carboxymethylenebut-2-en-4-olide + H2O <=> 2-Maleylacetate (R06838, EC 3.1.1.45). Catalysed by carboxymethylenebutenolidase: DSJ_21940.
cis-4-Carboxymethylenebut-2-en-4-olide => 2-Maleylacetate. cis-4-Carboxymethylenebut-2-en-4-olide + H2O <=> 2-Maleylacetate (R03893, EC 3.1.1.45). Catalysed by carboxymethylenebutenolidase: DSJ_21940.
Protoanemonin => cis-Acetylacrylate. Protoanemonin + H2O <=> cis-Acetylacrylate (R05510, EC 3.1.1.45). Catalysed by carboxymethylenebutenolidase: DSJ_21940.
2,3,5-Trichlorodienelactone => 2,3,5-Trichloromaleylacetate. 2,3,5-Trichlorodienelactone + H2O <=> 2,3,5-Trichloromaleylacetate (R09136, EC 3.1.1.45). Catalysed by carboxymethylenebutenolidase: DSJ_21940.
